A KEGG organism pathway
Organism: Bradyrhizobium yuanmingense CB1024 (Prokaryotes > Bacteria > Alphaproteobacteria > Hyphomicrobiales)
Derived from the reference map by orthology, which does not show that the pathway is active here.
Only part of this genome's gene assignments is listed here.

Genes
* rpoB (N2605_20975): DNA-directed RNA polymerase subunit beta [K03043; EC 2.7.7.6]
* rpoZ (N2605_19360): DNA-directed RNA polymerase subunit omega [K03060; EC 2.7.7.6]

This pathway is RNA polymerase - Bradyrhizobium yuanmingense CB1024.
KEGG pathway byu03020
Class: Genetic Information Processing > Transcription
